# FOXF2
Organism: Homo sapiens
Evidence: text mining, prediction, high-throughput screens or automatic expansion of pathway diagrams; not curated as such by hand
Identifier: Q12947
Protein name: Forkhead box protein F2

Text-mined or predicted regulation:
1. Transcription factors without a cited paper, each regulates transcription of FOXF2: CEBPA, CTCF, E2F1, EGR1, ESR1, FOXA1, FOXP1, STAT1, TFAP2C [PAZAR, DoRothEA confidence D]; CTBP2, SUZ12, TCF12 [ENCODE-proximal]